# Biosynthesis of various plant secondary metabolites - Acinetobacter cumulans
KEGG pathway acum00999
Organism: Acinetobacter cumulans (Prokaryotes > Bacteria > other Gammaproteobacteria > Acinetobacter)
The steps and any description are KEGG's general ones. This genome's genes are matched to them by orthology.
Class: Metabolism > Biosynthesis of other secondary metabolites

## Reactions
L-Methionine => S-Adenosyl-L-methionine. Orthophosphate + Diphosphate + S-Adenosyl-L-methionine <=> ATP + L-Methionine + H2O (R00177, EC 2.5.1.6). Catalysed by S-adenosylmethionine synthetase: C9E88_010265.
3-Dehydroshikimate => 3,5-Dehydroshikimate. 3-Dehydroshikimate + NADP+ <=> 3,5-Dehydroshikimate + NADPH + H+ (R12885, EC 1.1.1.25). Catalysed by shikimate dehydrogenase: aroE (C9E88_002170).
